L-leucine degradation in Basidiobolus meristosporus CBS 931.73

Class: Amino-acid degradation. Proteins placed by automatic annotation (unreviewed entries).

Sub-pathway: (S)-3-hydroxy-3-methylglutaryl-CoA from 3-isovaleryl-CoA
Step 2 of 3: methylcrotonoyl-CoA carboxylase (EC 6.4.1.4). Genes: K493DRAFT_311358 (A0A1Y1Z330)
  3-methylbut-2-enoyl-CoA + hydrogencarbonate + ATP = 3-methyl-(2E)-glutaconyl-CoA + ADP + phosphate + H(+) [RHEA:13589]
